# Degradation of flavonoids - Janthinobacterium agaricidamnosum
KEGG pathway jag00946
Organism: Janthinobacterium agaricidamnosum (Prokaryotes > Bacteria > Betaproteobacteria > Janthinobacterium)
Projected from a reference pathway through KEGG orthologs, so not all of it need apply to this organism.
Class: Metabolism > Biosynthesis of other secondary metabolites

Reactions
- Daidzin => Daidzein. Daidzin + H2O <=> Daidzein + beta-D-Glucose (R13051, EC 3.2.1.21). Catalysed by beta-glucosidase: GJA_2138.
- Genistin => Genistein. Genistin + H2O <=> Genistein + beta-D-Glucose (R13052, EC 3.2.1.21). Catalysed by beta-glucosidase: GJA_2138.
- Isoquercitrin => Quercetin. Isoquercitrin + H2O <=> Quercetin + beta-D-Glucose (R13065, EC 3.2.1.21). Catalysed by beta-glucosidase: GJA_2138.
- Naringenin 7-O-beta-D-glucoside => Naringenin. Naringenin 7-O-beta-D-glucoside + H2O <=> Naringenin + beta-D-Glucose (R13081, EC 3.2.1.21). Catalysed by beta-glucosidase: GJA_2138.
